Pathway: Fatty acid biosynthesis - Fusobacterium canifelinum
KEGG pathway fci00061
Organism: Fusobacterium canifelinum (Prokaryotes > Bacteria > Fusobacteriota > Fusobacterium)
Projected from a reference pathway through KEGG orthologs, so not all of it need apply to this organism.
Class: Metabolism > Lipid metabolism

[Fatty acid biosynthesis, elongation (module M00083, complete in this genome)]
(1) Acetyl-[acyl-carrier protein] + Malonyl-[acyl-carrier protein] => Acetoacetyl-[acp]. Acetyl-[acyl-carrier protein] + Malonyl-[acyl-carrier protein] <=> Acetoacetyl-[acp] + CO2 + Acyl-carrier protein (R04355, EC 2.3.1.179). Catalysed by 3-oxoacyl-[acyl-carrier-protein] synthase II: fabF (I6I83_03485).
(2) Acetoacetyl-[acp] <=> (3R)-3-Hydroxybutanoyl-[acyl-carrier protein]. (3R)-3-Hydroxybutanoyl-[acyl-carrier protein] + NADP+ <=> Acetoacetyl-[acp] + NADPH + H+ (R04533, EC 1.1.1.100). Catalysed by 3-oxoacyl-[acyl-carrier protein] reductase: fabG (I6I83_09270).
(3) (3R)-3-Hydroxybutanoyl-[acyl-carrier protein] <=> But-2-enoyl-[acyl-carrier protein]. (3R)-3-Hydroxybutanoyl-[acyl-carrier protein] <=> But-2-enoyl-[acyl-carrier protein] + H2O (R04428, EC 4.2.1.59). Catalysed by 3-hydroxyacyl-[acyl-carrier-protein] dehydratase: fabZ (I6I83_08805).
(4) But-2-enoyl-[acyl-carrier protein] <=> Butyryl-[acp]. Butyryl-[acp] + NAD+ <=> But-2-enoyl-[acyl-carrier protein] + NADH + H+ (R04429, EC 1.3.1.9). Catalysed by enoyl-[acyl-carrier protein] reductase II: I6I83_03625.
(5) Butyryl-[acp] + Malonyl-[acyl-carrier protein] => 3-Oxohexanoyl-[acp]. Butyryl-[acp] + Malonyl-[acyl-carrier protein] <=> 3-Oxohexanoyl-[acp] + CO2 + Acyl-carrier protein (R04952, EC 2.3.1.179). Catalysed by 3-oxoacyl-[acyl-carrier-protein] synthase II: fabF.
(6) 3-Oxohexanoyl-[acp] <=> (3R)-3-Hydroxyhexanoyl-[acyl-carrier protein]. (3R)-3-Hydroxyhexanoyl-[acyl-carrier protein] + NADP+ <=> 3-Oxohexanoyl-[acp] + NADPH + H+ (R04953, EC 1.1.1.100). Catalysed by 3-oxoacyl-[acyl-carrier protein] reductase: fabG.
(7) (3R)-3-Hydroxyhexanoyl-[acyl-carrier protein] <=> trans-Hex-2-enoyl-[acp]. (3R)-3-Hydroxyhexanoyl-[acyl-carrier protein] <=> trans-Hex-2-enoyl-[acp] + H2O (R04954, EC 4.2.1.59). Catalysed by 3-hydroxyacyl-[acyl-carrier-protein] dehydratase: fabZ.
(8) trans-Hex-2-enoyl-[acp] <=> Hexanoyl-[acp]. Hexanoyl-[acp] + NAD+ <=> trans-Hex-2-enoyl-[acp] + NADH + H+ (R04955, EC 1.3.1.9). Catalysed by enoyl-[acyl-carrier protein] reductase II: I6I83_03625.
(9) Hexanoyl-[acp] + Malonyl-[acyl-carrier protein] => 3-Oxooctanoyl-[acp]. Hexanoyl-[acp] + Malonyl-[acyl-carrier protein] <=> 3-Oxooctanoyl-[acp] + CO2 + Acyl-carrier protein (R04957, EC 2.3.1.179). Catalysed by 3-oxoacyl-[acyl-carrier-protein] synthase II: fabF.
(10) 3-Oxooctanoyl-[acp] <=> (3R)-3-Hydroxyoctanoyl-[acyl-carrier protein]. (3R)-3-Hydroxyoctanoyl-[acyl-carrier protein] + NADP+ <=> 3-Oxooctanoyl-[acp] + NADPH + H+ (R04536, EC 1.1.1.100). Catalysed by 3-oxoacyl-[acyl-carrier protein] reductase: fabG.
(11) (3R)-3-Hydroxyoctanoyl-[acyl-carrier protein] <=> trans-Oct-2-enoyl-[acp]. (3R)-3-Hydroxyoctanoyl-[acyl-carrier protein] <=> trans-Oct-2-enoyl-[acp] + H2O (R04537, EC 4.2.1.59). Catalysed by 3-hydroxyacyl-[acyl-carrier-protein] dehydratase: fabZ.
(12) trans-Oct-2-enoyl-[acp] <=> Octanoyl-[acp]. Octanoyl-[acp] + NAD+ <=> trans-Oct-2-enoyl-[acp] + NADH + H+ (R04958, EC 1.3.1.9). Catalysed by enoyl-[acyl-carrier protein] reductase II: I6I83_03625.
(13) Octanoyl-[acp] + Malonyl-[acyl-carrier protein] => 3-Oxodecanoyl-[acp]. Octanoyl-[acp] + Malonyl-[acyl-carrier protein] <=> 3-Oxodecanoyl-[acp] + CO2 + Acyl-carrier protein (R04960, EC 2.3.1.179). Catalysed by 3-oxoacyl-[acyl-carrier-protein] synthase II: fabF.
(14) 3-Oxodecanoyl-[acp] <=> (3R)-3-Hydroxydecanoyl-[acyl-carrier protein]. (3R)-3-Hydroxydecanoyl-[acyl-carrier protein] + NADP+ <=> 3-Oxodecanoyl-[acp] + NADPH (R04534, EC 1.1.1.100). Catalysed by 3-oxoacyl-[acyl-carrier protein] reductase: fabG.
(15) (3R)-3-Hydroxydecanoyl-[acyl-carrier protein] <=> trans-Dec-2-enoyl-[acp]. (3R)-3-Hydroxydecanoyl-[acyl-carrier protein] <=> trans-Dec-2-enoyl-[acp] + H2O (R04535, EC 4.2.1.59). Catalysed by 3-hydroxyacyl-[acyl-carrier-protein] dehydratase: fabZ.
(16) trans-Dec-2-enoyl-[acp] <=> Decanoyl-[acp]. Decanoyl-[acp] + NAD+ <=> trans-Dec-2-enoyl-[acp] + NADH + H+ (R04961, EC 1.3.1.9). Catalysed by enoyl-[acyl-carrier protein] reductase II: I6I83_03625.
(17) Decanoyl-[acp] + Malonyl-[acyl-carrier protein] => 3-Oxododecanoyl-[acp]. Decanoyl-[acp] + Malonyl-[acyl-carrier protein] <=> 3-Oxododecanoyl-[acp] + CO2 + Acyl-carrier protein (R04963, EC 2.3.1.179). Catalysed by 3-oxoacyl-[acyl-carrier-protein] synthase II: fabF.
(18) 3-Oxododecanoyl-[acp] <=> (3R)-3-Hydroxydodecanoyl-[acyl-carrier protein]. (3R)-3-Hydroxydodecanoyl-[acyl-carrier protein] + NADP+ <=> 3-Oxododecanoyl-[acp] + NADPH + H+ (R04964, EC 1.1.1.100). Catalysed by 3-oxoacyl-[acyl-carrier protein] reductase: fabG.
(19) (3R)-3-Hydroxydodecanoyl-[acyl-carrier protein] <=> trans-Dodec-2-enoyl-[acp]. (3R)-3-Hydroxydodecanoyl-[acyl-carrier protein] <=> trans-Dodec-2-enoyl-[acp] + H2O (R04965, EC 4.2.1.59). Catalysed by 3-hydroxyacyl-[acyl-carrier-protein] dehydratase: fabZ.
(20) trans-Dodec-2-enoyl-[acp] <=> Dodecanoyl-[acyl-carrier protein]. Dodecanoyl-[acyl-carrier protein] + NAD+ <=> trans-Dodec-2-enoyl-[acp] + NADH + H+ (R04724, EC 1.3.1.9). Catalysed by enoyl-[acyl-carrier protein] reductase II: I6I83_03625.
(21) Dodecanoyl-[acyl-carrier protein] + Malonyl-[acyl-carrier protein] => 3-Oxotetradecanoyl-[acp]. Dodecanoyl-[acyl-carrier protein] + Malonyl-[acyl-carrier protein] <=> 3-Oxotetradecanoyl-[acp] + CO2 + Acyl-carrier protein (R04726, EC 2.3.1.179). Catalysed by 3-oxoacyl-[acyl-carrier-protein] synthase II: fabF.
(22) 3-Oxotetradecanoyl-[acp] <=> (3R)-3-Hydroxytetradecanoyl-[acyl-carrier protein]. (3R)-3-Hydroxytetradecanoyl-[acyl-carrier protein] + NADP+ <=> 3-Oxotetradecanoyl-[acp] + NADPH + H+ (R04566, EC 1.1.1.100). Catalysed by 3-oxoacyl-[acyl-carrier protein] reductase: fabG.
(23) (3R)-3-Hydroxytetradecanoyl-[acyl-carrier protein] <=> trans-Tetradec-2-enoyl-[acp]. (3R)-3-Hydroxytetradecanoyl-[acyl-carrier protein] <=> trans-Tetradec-2-enoyl-[acp] + H2O (R04568, EC 4.2.1.59). Catalysed by 3-hydroxyacyl-[acyl-carrier-protein] dehydratase: fabZ.
(24) trans-Tetradec-2-enoyl-[acp] <=> Tetradecanoyl-[acp]. Tetradecanoyl-[acp] + NAD+ <=> trans-Tetradec-2-enoyl-[acp] + NADH + H+ (R04966, EC 1.3.1.9). Catalysed by enoyl-[acyl-carrier protein] reductase II: I6I83_03625.
(25) Tetradecanoyl-[acp] + Malonyl-[acyl-carrier protein] => 3-Oxohexadecanoyl-[acp]. Tetradecanoyl-[acp] + Malonyl-[acyl-carrier protein] <=> 3-Oxohexadecanoyl-[acp] + CO2 + Acyl-carrier protein (R04968, EC 2.3.1.179). Catalysed by 3-oxoacyl-[acyl-carrier-protein] synthase II: fabF.
(26) 3-Oxohexadecanoyl-[acp] <=> (3R)-3-Hydroxypalmitoyl-[acyl-carrier protein]. (3R)-3-Hydroxypalmitoyl-[acyl-carrier protein] + NADP+ <=> 3-Oxohexadecanoyl-[acp] + NADPH + H+ (R04543, EC 1.1.1.100). Catalysed by 3-oxoacyl-[acyl-carrier protein] reductase: fabG.
(27) (3R)-3-Hydroxypalmitoyl-[acyl-carrier protein] <=> trans-Hexadec-2-enoyl-[acp]. (3R)-3-Hydroxypalmitoyl-[acyl-carrier protein] <=> trans-Hexadec-2-enoyl-[acp] + H2O (R04544, EC 4.2.1.59). Catalysed by 3-hydroxyacyl-[acyl-carrier-protein] dehydratase: fabZ.
(28) trans-Hexadec-2-enoyl-[acp] <=> Hexadecanoyl-[acp]. Hexadecanoyl-[acp] + NAD+ <=> trans-Hexadec-2-enoyl-[acp] + NADH + H+ (R04969, EC 1.3.1.9). Catalysed by enoyl-[acyl-carrier protein] reductase II: I6I83_03625.

[Fatty acid biosynthesis, initiation (module M00082, partly present)]
(1) Acetyl-CoA <=> Malonyl-CoA. ATP + Acetyl-CoA + HCO3- <=> ADP + Orthophosphate + Malonyl-CoA (R00742, EC 6.4.1.2). Catalysed by acetyl-CoA carboxylase carboxyl transferase subunit alpha: I6I83_09655; acetyl-CoA carboxylase carboxyl transferase subunit beta: I6I83_09660.
(2) Malonyl-CoA => Malonyl-[acyl-carrier protein]. Malonyl-CoA + Acyl-carrier protein <=> CoA + Malonyl-[acyl-carrier protein] (R01626, EC 2.3.1.39). Catalysed by [acyl-carrier-protein] S-malonyltransferase: fabD (I6I83_03475).
(3) From the substrate of step 1: Acetyl-CoA => Acetyl-[acyl-carrier protein]. Reaction R01624. No gene is listed for this step.
(4) Acetyl-[acyl-carrier protein] + Malonyl-[acyl-carrier protein] => Acetoacetyl-[acp]. Reaction R04355 (fabF), as in step 1 of module M00083.
* Alternative to steps 3-4: Acetyl-CoA + Malonyl-[acyl-carrier protein] => Acetoacetyl-[acp]. Acetyl-CoA + Malonyl-[acyl-carrier protein] <=> Acetoacetyl-[acp] + CoA + CO2 (R10707, EC 2.3.1.180). Catalysed by 3-oxoacyl-[acyl-carrier-protein] synthase III: I6I83_03105, I6I83_03470.

[Further reactions]
* Hexadecanoic acid => Palmitoyl-CoA. ATP + Hexadecanoic acid + CoA <=> AMP + Palmitoyl-CoA + Diphosphate (R01280, EC 6.2.1.3). Catalysed by long-chain-fatty-acid---CoA ligase: I6I83_05980, I6I83_07360.
* Acyl-[acyl-carrier protein] + Malonyl-[acyl-carrier protein] => 3-Oxoacyl-[acyl-carrier protein]. Acyl-[acyl-carrier protein] + Malonyl-[acyl-carrier protein] <=> 3-Oxoacyl-[acyl-carrier protein] + CO2 + Acyl-carrier protein (R02768, EC 2.3.1.179). Catalysed by 3-oxoacyl-[acyl-carrier-protein] synthase II: fabF.
* 3-Oxoacyl-[acyl-carrier protein] <=> (3R)-3-Hydroxyacyl-[acyl-carrier protein]. (3R)-3-Hydroxyacyl-[acyl-carrier protein] + NADP+ <=> 3-Oxoacyl-[acyl-carrier protein] + NADPH + H+ (R02767, EC 1.1.1.100). Catalysed by 3-oxoacyl-[acyl-carrier protein] reductase: fabG.
* (3R)-3-Hydroxyacyl-[acyl-carrier protein] <=> trans-2,3-Dehydroacyl-[acyl-carrier protein]. (3R)-3-Hydroxyacyl-[acyl-carrier protein] <=> trans-2,3-Dehydroacyl-[acyl-carrier protein] + H2O (R10208, EC 4.2.1.59). Catalysed by 3-hydroxyacyl-[acyl-carrier-protein] dehydratase: fabZ.
* trans-2,3-Dehydroacyl-[acyl-carrier protein] <=> Acyl-[acyl-carrier protein]. Acyl-[acyl-carrier protein] + NAD+ <=> trans-2,3-Dehydroacyl-[acyl-carrier protein] + NADH + H+ (R01403, EC 1.3.1.9). Catalysed by enoyl-[acyl-carrier protein] reductase II: I6I83_03625.
* Hexadecanoyl-[acp] + Malonyl-[acyl-carrier protein] => 3-Oxostearoyl-[acp]. Hexadecanoyl-[acp] + Malonyl-[acyl-carrier protein] <=> 3-Oxostearoyl-[acp] + Acyl-carrier protein + CO2 (R07762, EC 2.3.1.179). Catalysed by 3-oxoacyl-[acyl-carrier-protein] synthase II: fabF.
* 3-Oxostearoyl-[acp] <=> (3R)-3-Hydroxyoctadecanoyl-[acyl-carrier protein]. 3-Oxostearoyl-[acp] + NADPH + H+ <=> (3R)-3-Hydroxyoctadecanoyl-[acyl-carrier protein] + NADP+ (R07763, EC 1.1.1.100). Catalysed by 3-oxoacyl-[acyl-carrier protein] reductase: fabG.
* (3R)-3-Hydroxyoctadecanoyl-[acyl-carrier protein] <=> (2E)-Octadecenoyl-[acp]. (3R)-3-Hydroxyoctadecanoyl-[acyl-carrier protein] <=> (2E)-Octadecenoyl-[acp] + H2O (R07764, EC 2.3.1.-, 4.2.1.-). Catalysed by 3-hydroxyacyl-[acyl-carrier-protein] dehydratase: fabZ.
* (2E)-Octadecenoyl-[acp] <=> Octadecanoyl-[acyl-carrier protein]. (2E)-Octadecenoyl-[acp] + NADH + H+ <=> Octadecanoyl-[acyl-carrier protein] + NAD+ (R07765, EC 1.3.1.9). Catalysed by enoyl-[acyl-carrier protein] reductase II: I6I83_03625.
* Long-chain fatty acid => Long-chain acyl-CoA. ATP + Long-chain fatty acid + CoA <=> AMP + Diphosphate + Long-chain acyl-CoA (R00390, EC 6.2.1.3). Catalysed by long-chain-fatty-acid---CoA ligase: I6I83_05980, I6I83_07360.

[Other genes on the map]
* acpP (I6I83_03480): acyl carrier protein [K02078]

[Modules complete in this genome]
* beta-Oxidation, acyl-CoA synthesis (M00086)
* Fatty acid biosynthesis, elongation (M00083)
